Ubiquinone biosynthesis in Crenobacter luteus

Class: Cofactor biosynthesis. Proteins placed by automatic annotation (unreviewed entries).

Member: 4-hydroxybenzoate polyprenyltransferase (EC 2.5.1.39). Genes: ubiA (AVW16_12900, A0A163C3Z9)
  all-trans-octaprenyl diphosphate + 4-hydroxybenzoate = 4-hydroxy-3-(all-trans-octaprenyl)benzoate + diphosphate [RHEA:27782]
Member: 2-methoxy-6-polyprenyl-1,4-benzoquinol methylase (EC 2.1.1.201); demethylmenaquinone methyltransferase (EC 2.1.1.163). Genes: ubiE (AVW16_13045, A0A165F237)
  a 2-methoxy-6-(all-trans-polyprenyl)benzene-1,4-diol + S-adenosyl-L-methionine = a 5-methoxy-2-methyl-3-(all-trans-polyprenyl)benzene-1,4-diol + S-adenosyl-L-homocysteine + H(+) [RHEA:28286]
  a 2-demethylmenaquinol + S-adenosyl-L-methionine = a menaquinol + S-adenosyl-L-homocysteine + H(+) [RHEA:42640]
Member: 4-hydroxy-3-polyprenylbenzoate decarboxylase (EC 4.1.1.98). Genes: ubiD (AVW16_12835, A0A163C780)
  a 4-hydroxy-3-(all-trans-polyprenyl)benzoate + H(+) = a 2-(all-trans-polyprenyl)phenol + CO2 [RHEA:41680]
Member: 3-demethylubiquinol 3-O-methyltransferase (EC 2.1.1.64); 2-polyprenyl-6-hydroxyphenol methylase (EC 2.1.1.222). Genes: ubiG (AVW16_09650, A0A163CKJ0)
  a 3-demethylubiquinol + S-adenosyl-L-methionine = a ubiquinol + S-adenosyl-L-homocysteine + H(+) [RHEA:44380]
  a 3-(all-trans-polyprenyl)benzene-1,2-diol + S-adenosyl-L-methionine = a 2-methoxy-6-(all-trans-polyprenyl)phenol + S-adenosyl-L-homocysteine + H(+) [RHEA:31411]
Member: 3-demethoxyubiquinol 3-hydroxylase (EC 1.14.99.60). Genes: coq7 (AVW16_09835, A0A161SAB8)
  a 5-methoxy-2-methyl-3-(all-trans-polyprenyl)benzene-1,4-diol + AH2 + O2 = a 3-demethylubiquinol + A + H2O [RHEA:50908]
Other members. Genes: ubiK (AVW16_11235, A0A161SH02), ubiB (AVW16_13030, A0A163C4N3), AVW16_07435 (A0A163D580), ubiJ (AVW16_13035, A0A165F226), AVW16_07430 (A0A165FQC4)
